Organism: Ceratophyllum demersum
Source: MapMan bin assignment (PLAZA 5.0)

Genes assigned to this bin (1):
- CDE04G2935

MapMan bin: Phytohormone action > brassinosteroid > perception and signal transduction > protein kinase (BIN2)
Identifier: 11.3.2.3
Parent bin: Phytohormone action > brassinosteroid > perception and signal transduction
